Organism: Helicobacter typhlonius. Proteins placed by automatic annotation (unreviewed entries).

Sub-pathway: D-glyceraldehyde 3-phosphate and glycerone phosphate from D-glucose
Step 2 of 4: glucose-6-phosphate isomerase (EC 5.3.1.9). Genes: pgi (LS75_002080, A0A4U8S161)
  alpha-D-glucose 6-phosphate = beta-D-fructose 6-phosphate [RHEA:11816]

Sub-pathway: D-glyceraldehyde 3-phosphate from glycerone phosphate
Step 1 of 1: triose-phosphate isomerase (EC 5.3.1.1). Genes: tpiA (LS75_003815, A0A4U8RZY2)
  D-glyceraldehyde 3-phosphate = dihydroxyacetone phosphate [RHEA:18585]

Sub-pathway: pyruvate from D-glyceraldehyde 3-phosphate
Step 2 of 5: phosphoglycerate kinase (EC 2.7.2.3). Genes: pgk (LS75_007780, A0A099UEL8)
  (2R)-3-phosphoglycerate + ATP = (2R)-3-phospho-glyceroyl phosphate + ADP [RHEA:14801]
Step 3 of 5: phosphoglycerate mutase (2,3-diphosphoglycerate-dependent) (EC 5.4.2.11); phosphoglycerate mutase (2,3-diphosphoglycerate-independent) (EC 5.4.2.12). Genes: gpmI (LS75_003795, A0A099UFI5)
  (2R)-2-phosphoglycerate = (2R)-3-phosphoglycerate [RHEA:15901]
Step 4 of 5: phosphopyruvate hydratase (EC 4.2.1.11). Genes: eno (LS75_002525, A0A099UBY5)
  (2R)-2-phosphoglycerate = phosphoenolpyruvate + H2O [RHEA:10164]

Pathway: glycolysis (carbohydrate degradation) in Helicobacter typhlonius.
